Regulon: Cc08_g04300 targets
Species: Coffea canephora
Database: PlantRegMap
Method: promoter scan with the factor's binding motif, no further support

Genes with the motif in their promoter (329):
Cc04_g13990, Cc00_g18010, Cc10_g00890, Cc04_g02080, Cc06_g00500, Cc02_g03490, Cc10_g06940, Cc11_g09180, Cc00_g26110, Cc09_g00160, Cc05_g07020, Cc04_g07230, Cc06_g01390, Cc03_g14720, Cc01_g12120, Cc10_g15280, Cc01_g03310, Cc02_g31720, Cc11_g07790, Cc02_g19340, Cc00_g10490, Cc01_g01710, Cc05_g12700, Cc06_g07140, Cc00_g06810,
Cc02_g25540, Cc01_g16740, Cc09_g09080, Cc04_g07430, Cc10_g11450, Cc03_g13500, Cc02_g15650, Cc02_g07150, Cc11_g07080, Cc03_g10750, Cc03_g10960, Cc11_g03250, Cc03_g10930, Cc10_g15610, Cc00_g21100, Cc11_g02210, Cc05_g05540, Cc00_g15930, Cc06_g02500, Cc04_g14800, Cc08_g04830, Cc01_g01750, Cc07_g12600, Cc03_g10990, Cc08_g03090,
Cc02_g01650, Cc01_g15300, Cc02_g37310, Cc07_g17610, Cc00_g32890, Cc02_g14250, Cc07_g19570, Cc02_g04840, Cc00_g22590, Cc10_g04730, Cc01_g03870, Cc02_g39960, Cc08_g12330, Cc00_g29430, Cc06_g19110, Cc11_g06800, Cc05_g15090, Cc07_g17490, Cc10_g10630, Cc02_g24910, Cc02_g26520, Cc07_g18880, Cc03_g10950, Cc07_g08490, Cc04_g15710,
Cc02_g38690, Cc06_g10750, Cc01_g12070, Cc04_g13790, Cc07_g13220, Cc07_g15240, Cc03_g11020, Cc08_g11840, Cc07_g18350, Cc00_g12140, Cc00_g06190, Cc07_g14860, Cc00_g00370, Cc05_g11420, Cc00_g31700, Cc03_g09030, Cc02_g17820, Cc08_g03020, Cc02_g03190, Cc01_g08060, Cc00_g18290, Cc01_g17160, Cc03_g07240, Cc02_g08390, Cc11_g02680,
Cc06_g20500, Cc01_g01770, Cc02_g20680, Cc11_g11320, Cc01_g14230, Cc01_g10510, Cc06_g22400, Cc05_g08650, Cc08_g16570, Cc04_g09210, Cc00_g13020, Cc02_g27360, Cc10_g06890, Cc02_g08100, Cc01_g04440, Cc04_g12270, Cc11_g01620, Cc02_g03080, Cc00_g04690, Cc01_g10690, Cc01_g20570, Cc10_g04540, Cc05_g12300, Cc07_g10670, Cc02_g17140,
Cc01_g15670, Cc00_g32930, Cc00_g14950, Cc10_g15260, Cc00_g02590, Cc01_g00350, Cc09_g09750, Cc05_g00820, Cc11_g10840, Cc09_g08310, Cc03_g06520, Cc01_g11460, Cc04_g12920, Cc03_g08340, Cc11_g12000, Cc04_g02460, Cc02_g26450, Cc01_g18200, Cc03_g06500, Cc07_g11450, Cc03_g09430, Cc05_g07980, Cc00_g19450, Cc05_g12290, Cc02_g01210,
Cc10_g12020, Cc05_g09410, Cc01_g02910, Cc03_g07740, Cc09_g08100, Cc06_g06930, Cc07_g15430, Cc09_g10430, Cc00_g32420, Cc07_g04520, Cc11_g09920, Cc06_g16270, Cc09_g10000, Cc00_g14010, Cc08_g15850, Cc02_g11980, Cc06_g22530, Cc11_g06940, Cc10_g07350, Cc03_g00270, Cc01_g18060, Cc08_g17170, Cc10_g02590, Cc06_g07770, Cc02_g15160,
Cc11_g04280, Cc02_g24030, Cc10_g02630, Cc01_g07710, Cc06_g13830, Cc11_g15370, Cc01_g15270, Cc02_g30690, Cc00_g09850, Cc01_g19210, Cc04_g15620, Cc11_g08440, Cc02_g15960, Cc06_g08350, Cc03_g05470, Cc02_g33300, Cc09_g01290, Cc08_g15060, Cc05_g03960, Cc08_g05810, Cc00_g32720, Cc11_g08540, Cc02_g06850, Cc01_g01730, Cc07_g09780,
Cc01_g11270, Cc09_g08970, Cc09_g07010, Cc02_g24940, Cc00_g06770, Cc00_g28300, Cc08_g01810, Cc10_g11500, Cc11_g14060, Cc04_g15130, Cc00_g15680, Cc02_g25190, Cc02_g04610, Cc08_g10810, Cc10_g07120, Cc02_g34720, Cc03_g14590, Cc05_g11470, Cc01_g14360, Cc02_g02700, Cc05_g13600, Cc01_g11280, Cc02_g26400, Cc00_g33720, Cc05_g09890,
Cc00_g11450, Cc02_g37540, Cc02_g34700, Cc10_g12640, Cc02_g07290, Cc04_g06870, Cc03_g10770, Cc01_g01740, Cc10_g05970, Cc08_g12690, Cc10_g10230, Cc11_g00420, Cc02_g04710, Cc06_g20950, Cc03_g04070, Cc00_g07480, Cc00_g32190, Cc00_g35350, Cc02_g18300, Cc00_g22540, Cc09_g07740, Cc10_g09290, Cc06_g02130, Cc02_g20870, Cc02_g20150,
Cc08_g06540, Cc02_g00710, Cc07_g11460, Cc03_g05720, Cc08_g06710, Cc06_g07250, Cc02_g20510, Cc10_g10900, Cc03_g09650, Cc09_g05200, Cc10_g11940, Cc08_g14840, Cc02_g38620, Cc00_g31000, Cc07_g05040, Cc05_g03480, Cc10_g14920, Cc07_g14440, Cc08_g03190, Cc10_g12480, Cc06_g14090, Cc11_g11970, Cc03_g10520, Cc05_g04800, Cc02_g04150,
Cc01_g18950, Cc11_g12980, Cc07_g08320, Cc11_g01000, Cc09_g06650, Cc06_g10810, Cc04_g01070, Cc01_g02530, Cc00_g26280, Cc06_g08720, Cc10_g12770, Cc03_g15380, Cc08_g09660, Cc07_g19610, Cc03_g14360, Cc03_g10970, Cc06_g09320, Cc07_g05540, Cc03_g05360, Cc02_g26750, Cc08_g02070, Cc09_g07520, Cc01_g11370, Cc08_g13340, Cc05_g04890,
Cc03_g01450, Cc05_g12270, Cc02_g00270, Cc02_g07560, Cc06_g01440, Cc01_g20240, Cc01_g09720, Cc07_g15550, Cc00_g16720, Cc01_g05360, Cc06_g06800, Cc01_g17270, Cc06_g22410, Cc01_g08120, Cc10_g11800, Cc05_g11350, Cc02_g23240, Cc00_g06080, Cc11_g06660, Cc10_g01100, Cc08_g13550, Cc04_g13720, Cc00_g09540, Cc02_g24080, Cc00_g14320,
Cc03_g10940, Cc01_g20560, Cc03_g03250, Cc03_g15210
